Sulfur metabolism - Pseudomonas fragi
KEGG pathway pfz00920
Organism: Pseudomonas fragi (Prokaryotes > Bacteria > other Gammaproteobacteria > Pseudomonas)
The steps and any description are KEGG's general ones. This genome's genes are matched to them by orthology.
Only part of this genome's gene assignments is listed here.
Class: Metabolism > Energy metabolism

Sulfur is an essential element for life and the metabolism of organic sulfur compounds plays an important role in the global sulfur cycle. Sulfur occurs in various oxidation states ranging from +6 in sulfate to -2 in sulfide (H2S). Sulfate reduction can occur in both an energy consuming assimilatory pathway and an energy producing dissimilatory pathway. The assimilatory pathway, which is found in a wide range of organisms, produces reduced sulfur compounds for the biosynthesis of S-containing amino acids and does not lead to direct excretion of sulfide. In the dissimilatory pathway, which is restricted to obligatory anaerobic bacterial and archaeal lineages, sulfate (or sulfur) is the terminal electron acceptor of the respiratory chain producing large quantities of inorganic sulfide. Both pathways start from the activation of sulfate by reaction with ATP to form adenylyl sulfate (APS). In the assimilatory pathway APS is converted to 3'-phosphoadenylyl sulfate (PAPS) and then reduced to sulfite, and sulfite is further reduced to sulfide by the assimilatory sulfite reductase. In the dissimilatory pathway APS is directly reduced to sulfite, and sulfite is further reduced to sulfide by the dissimilatory sulfite reductase. The capacity for oxidation of sulfur is quite widespread among bacteria and archaea, comprising phototrophs and chemolithoautotrophs. The SOX (sulfur-oxidation) system is a well-known sulfur oxidation pathway and is found in both photosynthetic and non-photosynthetic sulfur-oxidizing bacteria. Green sulfur bacteria and purple sulfur bacteria carry out anoxygenic photosynthesis with reduced sulfur compounds such as sulfide and elemental sulfur, as well as thiosulfate (in some species with the SOX system), as the electron donor for photoautotrophic growth. In some chemolithoautotrophic sulfur oxidizers (such as Thiobacillus denitrificans), it has been suggested that dissimilatory sulfur reduction enzymes operate in the reverse direction, forming a sulfur oxidation pathway from sulfite to APS and then to sulfate.

Assimilatory sulfate reduction, sulfate => H2S (module M00176, complete in this genome)
Step 1: Sulfate <=> Adenylyl sulfate. ATP + Sulfate <=> Diphosphate + Adenylyl sulfate (R00529, EC 2.7.7.4). Catalysed by bifunctional enzyme CysN/CysC: AV641_18800; sulfate adenylyltransferase subunit 2: AV641_18805.
Step 2: Adenylyl sulfate => 3'-Phosphoadenylyl sulfate. ATP + Adenylyl sulfate <=> ADP + 3'-Phosphoadenylyl sulfate (R00509, EC 2.7.1.25). Catalysed by bifunctional enzyme CysN/CysC: AV641_18800.
Step 3: 3'-Phosphoadenylyl sulfate => Sulfite. Thioredoxin + 3'-Phosphoadenylyl sulfate <=> Thioredoxin disulfide + Sulfite + Adenosine 3',5'-bisphosphate (R02021, EC 1.8.4.8). Catalysed by phosphoadenosine phosphosulfate reductase: AV641_06275.
Step 4: Sulfite <=> Hydrogen sulfide. Hydrogen sulfide + 3 NADP+ + 3 H2O <=> Sulfite + 3 NADPH + 3 H+ (R00858, EC 1.8.1.2). Catalysed by sulfite reductase (NADPH) flavoprotein alpha-component: AV641_03830; sulfite reductase (NADPH) hemoprotein beta-component: AV641_10775.

Cysteine biosynthesis, serine => cysteine (module M00021, complete in this genome)
Step 1: L-Serine => O-Acetyl-L-serine. L-Serine + Acetyl-CoA <=> O-Acetyl-L-serine + CoA (R00586, EC 2.3.1.30). Catalysed by serine O-acetyltransferase: AV641_00950, AV641_04570.
Step 2: O-Acetyl-L-serine + Hydrogen sulfide => L-Cysteine. O-Acetyl-L-serine + Hydrogen sulfide <=> L-Cysteine + Acetate (R00897, EC 2.5.1.47). Catalysed by cysteine synthase: AV641_15785.

Dimethylsulfoniopropionate (DMSP) degradation, demethylation pathway, DMSP => methanethiol (module M00990, partly present)
Step 1: S,S-Dimethyl-beta-propiothetin => 3-(Methylthio)propanoate. Reaction R10333.
Step 2: 3-(Methylthio)propanoate => 3-(Methylthio)propanoyl-CoA. ATP + 3-(Methylthio)propanoate + CoA <=> AMP + Diphosphate + 3-(Methylthio)propanoyl-CoA (R10820, EC 6.2.1.44). Catalysed by 3-(methylthio)propionyl---CoA ligase: AV641_12080.
Step 3: 3-(Methylthio)propanoyl-CoA => 3-(Methylthio)acryloyl-CoA. 3-(Methylthio)propanoyl-CoA + Acceptor <=> 3-(Methylthio)acryloyl-CoA + Reduced acceptor (R11130, EC 1.3.99.41). Catalysed by 3-(methylsulfanyl)propanoyl-CoA dehydrogenase: AV641_02035, AV641_02040, AV641_11855.
Step 4: 3-(Methylthio)acryloyl-CoA => Methanethiol + Acetaldehyde. Reaction R10936.

Further reactions
  Thiosulfate => Tetrathionate. 2 Thiosulfate + 2 Ferricytochrome c <=> Tetrathionate + 2 Ferrocytochrome c (R00029, EC 1.8.2.2). Catalysed by thiosulfate dehydrogenase: AV641_10125, AV641_11750.
  3'-Phosphoadenylyl sulfate => Adenylyl sulfate. 3'-Phosphoadenylyl sulfate + H2O <=> Adenylyl sulfate + Orthophosphate (R00508, EC 3.1.3.7). Catalysed by 3'(2'), 5'-bisphosphate nucleotidase: AV641_21915.
  O-Succinyl-L-homoserine + Hydrogen sulfide => Succinate + L-Homocysteine. O-Succinyl-L-homoserine + Hydrogen sulfide <=> L-Homocysteine + Succinate (R01288, EC 2.5.1.-). Catalysed by O-succinylhomoserine sulfhydrylase: AV641_13475.
  Hydrogen sulfide => Polysulfide. n Hydrogen sulfide + n Quinone <=> Polysulfide + n Hydroquinone (R10152, EC 1.8.5.4). Catalysed by sulfide:quinone oxidoreductase: AV641_20125.
  Methanethiol => Dimethyl sulfide. S-Adenosyl-L-methionine + Methanethiol <=> S-Adenosyl-L-homocysteine + Dimethyl sulfide (R11546, EC 2.1.1.334). Catalysed by methanethiol S-methyltransferase: AV641_17325.
  Thiosulfate => Sulfite. Thiosulfate + Cyanide ion <=> Sulfite + Thiocyanate (R01931, EC 2.8.1.1). Catalysed by thiosulfate/3-mercaptopyruvate sulfurtransferase: AV641_01315, AV641_20820; thiosulfate sulfurtransferase: AV641_02225.
  L-Homoserine => O-Succinyl-L-homoserine. Succinyl-CoA + L-Homoserine <=> CoA + O-Succinyl-L-homoserine (R01777, EC 2.3.1.46). Catalysed by homoserine O-acetyltransferase/O-succinyltransferase: metX (AV641_01415).
  Taurine => Sulfite. Taurine + 2-Oxoglutarate + Oxygen <=> Sulfite + Aminoacetaldehyde + Succinate + CO2 (R05320, EC 1.14.11.17). Catalysed by taurine dioxygenase: AV641_01040.
  Alkanesulfonate => Sulfite. Alkanesulfonate + Reduced FMN + Oxygen <=> Aldehyde + FMN + Sulfite + H2O (R07210, EC 1.14.14.5). Catalysed by FMN reductase: AV641_01070, AV641_09890; alkanesulfonate monooxygenase: AV641_01080.
  Dimethyl sulfone => Methanesulfonic acid. Dimethyl sulfone + 2 Reduced FMN + 2 Oxygen <=> Methanesulfonic acid + Formaldehyde + 2 FMN + 2 H2O (R10203, EC 1.14.14.35). Catalysed by dimethylsulfone monooxygenase: AV641_16000.
  Methanesulfonic acid => Sulfite. Methanesulfonic acid + Reduced FMN + Oxygen <=> FMN + Sulfite + H2O + Formaldehyde (R10206, EC 1.14.14.34, 1.14.14.5). Catalysed by FMN reductase: AV641_01070, AV641_09890; alkanesulfonate monooxygenase: AV641_01080.

Other genes on the map
  AV641_00205: sulfate ABC transporter ATP-binding protein [K02045; EC 7.3.2.3]
  tauB (AV641_01050): taurine transporter ATP-binding subunit [K10831; EC 7.6.2.7]
  AV641_04350: nitrate ABC transporter ATP-binding protein [K10831; EC 7.6.2.7]
  AV641_01045: taurine ABC transporter permease [K15552]
  ssuB (AV641_01090): aliphatic sulfonate ABC transporter ATP-binding protein [K15555; EC 7.6.2.14]
  AV641_14855: sulfonate ABC transporter ATP-binding protein [K15555; EC 7.6.2.14]

Modules complete in this genome
  Cysteine biosynthesis, serine => cysteine (M00021)
  Assimilatory sulfate reduction, sulfate => H2S (M00176)
